Selenocompound metabolism in unclassified Parabacteroides (metagenomic species pangenome msp_0156)
Subsystem of Gut microbiome atlas model msp_0156, a genome-scale metabolic model of unclassified Parabacteroides (metagenomic species pangenome msp_0156). It holds 5 reactions.
The model file names no subsystems; reactions are grouped by the subsystem or pathway that their identifiers have in BiGG, VMH, KEGG or MetaCyc, so a group may be only a fragment of its pathway.

- ATP + Selenate <-> PPi + Adenylylselenate in the cytosol. ATP:sulfate adenylyltransferase (EC 2.7.7.4), no gene assigned.
- Selenocysteine + O-Succinylhomoserine <-> Succinate + H+ + Selenocystathionine in the cytosol. O-Succinyl-L-homoserine succinate-lyase (adding cysteine) (EC 2.5.1.48), no gene assigned.
- H2O + Selenocystathionine -> NH3 + Pyruvate + Selenohomocysteine in the cytosol. Selenocystathionine L-homocysteine-lyase (deaminating) (EC 4.4.1.8), no gene assigned.
- Selenocysteine + O-Phosphorylhomoserine <-> Phosphate + H+ + Selenocystathionine in the cytosol. O-Phosphorylhomoserine succinate-lyase (adding cysteine) (EC 2.5.1.48), no gene assigned.
- 3 NADPH + 3 H+ + Selenite -> 3 H2O + 3 NADP + Selenide in the cytosol. Hydrogen selenide:NADP+ oxidoreductase (EC 1.8.1.-), no gene assigned.